Glycerol degradation via glycerol kinase pathway in Mediterraneibacter torques

Class: Polyol metabolism. Proteins placed by automatic annotation (unreviewed entries).

Sub-pathway: sn-glycerol 3-phosphate from glycerol
Step 1 of 1: glycerol kinase (EC 2.7.1.30). Genes: glpK (RTSSTS7063_00265, A0A174ZJN1)
  glycerol + ATP = sn-glycerol 3-phosphate + ADP + H(+) [RHEA:21644]
